Anaplerotic Reactions in Flavobacterium terrigena DSM 17934
Subsystem of EMBL GEMs Flavobacterium terrigena DSM 17934, a genome-scale metabolic model of Flavobacterium terrigena DSM 17934. It holds 4 reactions and 5 genes.
The model file names no subsystems; reactions are grouped by the subsystem or pathway that their identifiers have in BiGG, VMH, KEGG or MetaCyc, so a group may be only a fragment of its pathway.

1. Malic enzyme (NADP), EC 1.1.1.40
   L-Malate + NADP+ => CO2 + NADPH + Pyruvate  (cytosol)
   Genes: WP_091312742.1

2. Inorganic diphosphatase, EC 3.6.1.1
   H2O + Diphosphate => H+ + 2 Phosphate  (cytosol)
   Genes: WP_091310151.1 or WP_091310233.1 or WP_091313426.1

3. Inorganic triphosphatase, EC 3.6.1.25
   H2O + Inorganic triphosphate => H+ + Phosphate + Diphosphate  (cytosol)
   Genes: WP_091310233.1 or WP_091313426.1

4. Phosphoenolpyruvate carboxykinase, EC 4.1.1.49
   ATP + Oxaloacetate => ADP + CO2 + Phosphoenolpyruvate  (cytosol)
   Genes: WP_091313118.1

Genes: WP_091312742.1, WP_091310151.1, WP_091310233.1, WP_091313426.1, WP_091313118.1